Organism: Marchantia polymorpha
Source: MapMan bin assignment (MapMan store resource 538)

Genes assigned to this bin (1):
- mapoly0031s0108

MapMan bin: Photosynthesis > calvin cycle > NADPH-dependent malate dehydrogenase (NADP-MDH)
Identifier: 1.2.12
Parent bin: Photosynthesis > calvin cycle
